Organism: Halomonas daqiaonensis. Proteins placed by automatic annotation (unreviewed entries).

Sub-pathway: protoheme from protoporphyrin-IX
Step 1 of 1: protoporphyrin ferrochelatase (EC 4.98.1.1); coproporphyrin ferrochelatase (EC 4.99.1.9). Genes: hemH (SAMN04488129_107141, A0A1H7N401)
  heme b + 2 H(+) = protoporphyrin IX + Fe(2+) [RHEA:22584]
  Fe-coproporphyrin III + 2 H(+) = coproporphyrin III + Fe(2+) [RHEA:49572]

Not placed at a step:
Other members. Genes: SAMN04488129_11362 (A0A1H7RWD1)

Pathway: protoheme biosynthesis (porphyrin-containing compound metabolism) in Halomonas daqiaonensis.
